A KEGG organism pathway
Organism: Euwallacea fornicatus (polyphagous shot-hole borer) (Eukaryotes > Animals > Insects > Coleoptera)
Projected from a reference pathway through KEGG orthologs, so not all of it need apply to this organism.
Only part of this genome's gene assignments is listed here.

Reaction sequence 1:
1. beta-D-Glucose 6-phosphate => D-Glucono-1,5-lactone 6-phosphate. beta-D-Glucose 6-phosphate + NADP+ <=> D-Glucono-1,5-lactone 6-phosphate + NADPH + H+ (R02736, EC 1.1.1.363, 1.1.1.49). Catalysed by glucose-6-phosphate 1-dehydrogenase: Zw (136350523). Alternatively: beta-D-Glucose 6-phosphate + NAD+ <=> D-Glucono-1,5-lactone 6-phosphate + NADH + H+ (R10907, EC 1.1.1.363). Catalysed by glucose-6-phosphate 1-dehydrogenase: Zw.
2. D-Glucono-1,5-lactone 6-phosphate => 6-Phospho-D-gluconate. D-Glucono-1,5-lactone 6-phosphate + H2O <=> 6-Phospho-D-gluconate (R02035, EC 3.1.1.31). Catalysed by 6-phosphogluconolactonase: Pgls (136347171).
3. 6-Phospho-D-gluconate => D-Ribulose 5-phosphate. 6-Phospho-D-gluconate + NADP+ <=> D-Ribulose 5-phosphate + CO2 + NADPH + H+ (R01528, EC 1.1.1.44). Catalysed by 6-phosphogluconate dehydrogenase: Pgd (136341805). Alternatively: 6-Phospho-D-gluconate + NAD+ <=> D-Ribulose 5-phosphate + CO2 + NADH + H+ (R10221, EC 1.1.1.343). Catalysed by 6-phosphogluconate dehydrogenase: Pgd.
4. D-Ribulose 5-phosphate <=> D-Xylulose 5-phosphate (R01529, EC 5.1.3.1). Catalysed by ribulose-phosphate 3-epimerase: Rpe (136345299).
5. From the product of step 3: D-Ribulose 5-phosphate <=> D-Ribose 5-phosphate. D-Ribose 5-phosphate <=> D-Ribulose 5-phosphate (R01056, EC 5.3.1.6). Catalysed by ribose 5-phosphate isomerase A: Rpi (136340739).
6. D-Ribose 5-phosphate + D-Xylulose 5-phosphate <=> Sedoheptulose 7-phosphate + D-Glyceraldehyde 3-phosphate. Sedoheptulose 7-phosphate + D-Glyceraldehyde 3-phosphate <=> D-Ribose 5-phosphate + D-Xylulose 5-phosphate (R01641, EC 2.2.1.1). Catalysed by transketolase: 136347983.
7. Sedoheptulose 7-phosphate + D-Glyceraldehyde 3-phosphate <=> D-Erythrose 4-phosphate + D-Fructose 6-phosphate (R08575, EC 2.2.1.2). Catalysed by transaldolase: Taldo (136349074).
8. D-Erythrose 4-phosphate + D-Xylulose 5-phosphate <=> D-Fructose 6-phosphate + D-Glyceraldehyde 3-phosphate. D-Fructose 6-phosphate + D-Glyceraldehyde 3-phosphate <=> D-Erythrose 4-phosphate + D-Xylulose 5-phosphate (R01067, EC 2.2.1.1). Catalysed by transketolase: 136347983.
9. D-Fructose 6-phosphate <=> alpha-D-Glucose 6-phosphate. alpha-D-Glucose 6-phosphate <=> D-Fructose 6-phosphate (R13199, EC 5.3.1.9). Catalysed by glucose-6-phosphate isomerase: Pgi (136346234).
10. alpha-D-Glucose 6-phosphate <=> beta-D-Glucose 6-phosphate (R02739, EC 5.3.1.9). Catalysed by glucose-6-phosphate isomerase: Pgi.

Further reactions:
D-Fructose 6-phosphate => D-Fructose 1,6-bisphosphate. ATP + D-Fructose 6-phosphate <=> ADP + D-Fructose 1,6-bisphosphate (R00756, EC 2.7.1.11). Catalysed by 6-phosphofructokinase 1: Pfk (136346196).
D-Fructose 1,6-bisphosphate <=> D-Glyceraldehyde 3-phosphate. D-Fructose 1,6-bisphosphate <=> Glycerone phosphate + D-Glyceraldehyde 3-phosphate (R01068, EC 4.1.2.13). Catalysed by fructose-bisphosphate aldolase, class I: Ald1 (136342718).
D-Ribose 5-phosphate <=> 5-Phospho-alpha-D-ribose 1-diphosphate. ATP + D-Ribose 5-phosphate <=> AMP + 5-Phospho-alpha-D-ribose 1-diphosphate (R01049, EC 2.7.6.1). Catalysed by ribose-phosphate pyrophosphokinase: Prps (136340918).
D-Fructose 1,6-bisphosphate => D-Fructose 6-phosphate. D-Fructose 1,6-bisphosphate + H2O <=> D-Fructose 6-phosphate + Orthophosphate (R00762, EC 3.1.3.11). Catalysed by fructose-1,6-bisphosphatase I: fbp (136339553).
alpha-D-Glucose 6-phosphate <=> beta-D-Fructose 6-phosphate (R02740, EC 5.3.1.9). Catalysed by glucose-6-phosphate isomerase: Pgi.
D-Glycerate => 2-Phospho-D-glycerate. D-Glycerate + ATP <=> 2-Phospho-D-glycerate + ADP (R08572, EC 2.7.1.165). Catalysed by glycerate 2-kinase: 136340885.
D-Ribose <=> D-Ribose 5-phosphate. ATP + D-Ribose <=> ADP + D-Ribose 5-phosphate (R01051, EC 2.7.1.15). Catalysed by ribokinase: 136340314.
alpha-D-Ribose 1-phosphate <=> D-Ribose 5-phosphate (R01057, EC 5.4.2.2, 5.4.2.7). Catalysed by phosphoglucomutase: Pgm1 (136347512); phosphoglucomutase / phosphopentomutase: Pgm2a (136343258).
Sedoheptulose => Sedoheptulose 7-phosphate. ATP + Sedoheptulose <=> ADP + Sedoheptulose 7-phosphate (R01844, EC 2.7.1.14). Catalysed by sedoheptulokinase: 136347011.
2-Deoxy-D-ribose 1-phosphate <=> 2-Deoxy-D-ribose 5-phosphate (R02749, EC 5.4.2.7). Catalysed by phosphoglucomutase / phosphopentomutase: Pgm2a.
2-Deoxy-D-ribose 5-phosphate <=> D-Glyceraldehyde 3-phosphate. 2-Deoxy-D-ribose 5-phosphate <=> D-Glyceraldehyde 3-phosphate + Acetaldehyde (R01066, EC 4.1.2.4). Catalysed by deoxyribose-phosphate aldolase: Dera (136339342).
Deoxyribose <=> 2-Deoxy-D-ribose 5-phosphate. 2-Deoxy-D-ribose 5-phosphate + ADP <=> Deoxyribose + ATP (R02750, EC 2.7.1.15). Catalysed by ribokinase: 136340314.

This pathway is Pentose phosphate pathway - Euwallacea fornicatus (polyphagous shot-hole borer).
KEGG pathway efor00030
Class: Metabolism > Carbohydrate metabolism

Modules complete in this genome:
Pentose phosphate pathway (Pentose phosphate cycle) (M00004)
PRPP biosynthesis, ribose-5P => PRPP (M00005)
Pentose phosphate pathway, oxidative phase, glucose-6P => ribulose-5P (M00006)
Pentose phosphate pathway, non-oxidative phase, fructose-6P => ribose-5P (M00007)
